# Vibrio sp. MA40-2

Carbohydrate-active enzymes of this genome, by CAZy family (locus or protein name [GenBank protein]).
Taxonomy ID: 3391828
Lineage: cellular organisms; Bacteria; Pseudomonadati; Pseudomonadota; Gammaproteobacteria; Vibrionales; Vibrionaceae; Vibrio; unclassified Vibrio
Glycoside Hydrolases (GH) in 35 proteins; GlycosylTransferases (GT) in 37 proteins; Polysaccharide Lyases (PL) in 8 proteins; Carbohydrate Esterases (CE) in 2 proteins; Carbohydrate-Binding Modules (CBM) in 9 proteins

GH1
  ACLKML_03130 [XNQ73472.1]
  ACLKML_03125 [XNQ73471.1]
GH2
  ACLKML_14940 [XNQ73734.1]
GH3
  ACLKML_14620 (NagZ) [XNQ73675.1]
  ACLKML_00825 [XNQ73027.1]
GH13
  ACLKML_17465 [XNQ74187.1]
  ACLKML_03065 [XNQ73460.1]
  ACLKML_00395 [XNQ72944.1]
GH16
  ACLKML_02025 [XNQ73257.1]
GH23
  ACLKML_09480 (SltY) [XNQ75118.1]
  ACLKML_10060 (MltC) [XNQ75230.1]
  ACLKML_06795 [XNQ72759.1]
  ACLKML_08775 (MltF) [XNQ74992.1]
GH23+CBM50+CBM50+CBM50
  ACLKML_08445 [XNQ74929.1]
GH24
  ACLKML_20565 [XNQ76060.1]
GH30
  ACLKML_02020 [XNQ73256.1]
GH31
  ACLKML_02130 [XNQ73278.1]
GH32
  ACLKML_06620 [XNQ73590.1]
  ACLKML_06620 [XNQ73590.1]
GH36
  ACLKML_14935 [XNQ73733.1]
  ACLKML_05630 [XNQ72532.1]
  ACLKML_05630 [XNQ72532.1]
GH38
  ACLKML_00220 (MngB) [XNQ72911.1]
GH73
  ACLKML_08150 (FlgJ) [XNQ74873.1]
GH77
  ACLKML_06010 (MalQ) [XNQ72606.1]
GH88
  ACLKML_13830 [XNQ75884.1]
  ACLKML_13830 [XNQ75884.1]
GH94
  ACLKML_06995 [XNQ72799.1]
  ACLKML_20165 [XNQ74693.1]
  ACLKML_20165 [XNQ74693.1]
GH102
  ACLKML_15055 (MltA) [XNQ75998.1]
GH103
  ACLKML_15955 [XNQ73905.1]
GH116
  ACLKML_20160 [XNQ76045.1]
GH149
  ACLKML_02045 [XNQ73261.1]
  ACLKML_02045 [XNQ73261.1]
GH154
  ACLKML_13815 [XNQ75881.1]
GHnc
  ACLKML_18440 [XNQ74369.1]
GT1
  ACLKML_13735 [XNQ75865.1]
GT2
  ACLKML_06865 [XNQ72773.1]
  ACLKML_05905 [XNQ72586.1]
  ACLKML_19405 [XNQ74558.1]
  ACLKML_11155 [XNQ75414.1]
GT4
  ACLKML_04390 [XNQ72303.1]
  ACLKML_19385 [XNQ74554.1]
  ACLKML_07135 [XNQ72826.1]
  ACLKML_19360 [XNQ74549.1]
  ACLKML_11165 [XNQ75416.1]
  ACLKML_04465 [XNQ72313.1]
  ACLKML_11230 [XNQ75429.1]
  ACLKML_04440 [XNQ72310.1]
  ACLKML_11115 [XNQ75406.1]
  ACLKML_11115 [XNQ75406.1]
  ACLKML_19270 [XNQ74531.1]
  ACLKML_19270 [XNQ74531.1]
  ACLKML_19375 [XNQ74552.1]
  ACLKML_19375 [XNQ74552.1]
  ACLKML_19265 [XNQ74530.1]
  ACLKML_19275 [XNQ74532.1]
  ACLKML_19365 [XNQ74550.1]
  ACLKML_11110 [XNQ75405.1]
  ACLKML_11215 [XNQ75426.1]
GT5
  ACLKML_07830 (GlgA) [XNQ74813.1]
GT9
  ACLKML_11250 [XNQ75432.1]
GT19
  ACLKML_08490 (LpxB) [XNQ74936.1]
  ACLKML_08490 (LpxB) [XNQ74936.1]
GT26
  ACLKML_19280 [XNQ74533.1]
GT28
  ACLKML_14150 (MurG) [XNQ75939.1]
GT30
  ACLKML_11240 (WaaA) [XNQ75431.1]
GT35
  ACLKML_06005 [XNQ72605.1]
  ACLKML_06005 [XNQ72605.1]
GT51
  ACLKML_14485 (MrcB) [XNQ75992.1]
  ACLKML_10950 [XNQ75374.1]
GT100
  ACLKML_11225 [XNQ75428.1]
GT118
  ACLKML_04475 [XNQ72315.1]
GT119
  ACLKML_15415 (RodA) [XNQ73817.1]
  ACLKML_14145 (FtsW) [XNQ75938.1]
GT121
  ACLKML_11210 [XNQ75425.1]
  ACLKML_11210 [XNQ75425.1]
GTnc
  ACLKML_04505 (PseG) [XNQ72320.1]
  ACLKML_19345 [XNQ74546.1]
PL7
  ACLKML_16070 [XNQ73926.1]
PL15
  ACLKML_11330 [XNQ75448.1]
  ACLKML_01190 [XNQ73096.1]
  ACLKML_13295 [XNQ75794.1]
PL17
  ACLKML_01765 [XNQ73206.1]
  ACLKML_02865 [XNQ73423.1]
  ACLKML_02865 [XNQ73423.1]
  ACLKML_01770 [XNQ73207.1]
  ACLKML_01770 [XNQ73207.1]
CE9
  ACLKML_15755 (NagA) [XNQ73866.1]
CE11
  ACLKML_14175 (LpxC) [XNQ75943.1]
CBM4+GH9
  ACLKML_17470 [XNQ74188.1]
CBM32+CBM32+PL7
  ACLKML_16065 [XNQ73925.1]
CBM48+GH13
  ACLKML_06015 (GlgB) [XNQ72607.1]
  ACLKML_04890 (GlgX) [XNQ72394.1]
CBM50
  ACLKML_01835 [XNQ73220.1]
  ACLKML_09760 [XNQ75172.1]
  ACLKML_09760 [XNQ75172.1]
  ACLKML_04570 [XNQ72333.1]
CBM50+CBM50+CBM50
  ACLKML_10745 [XNQ75967.1]
  ACLKML_10745 [XNQ75967.1]